AMP biosynthesis via salvage pathway in [Bacillus] selenitireducens MLS10

Class: Purine metabolism. Proteins placed by automatic annotation (unreviewed entries).

Sub-pathway: AMP from ADP
Step 1 of 1: adenylate kinase (EC 2.7.4.3). Genes: adk (Bsel_0135, D6XVR1)
  AMP + ATP = 2 ADP [RHEA:12973]

Sub-pathway: AMP from adenine
Step 1 of 1: adenine phosphoribosyltransferase (EC 2.4.2.7). Genes: apt (Bsel_2460, D6XWY5)
  AMP + diphosphate = 5-phospho-alpha-D-ribose 1-diphosphate + adenine [RHEA:16609]
